AGORA2 Lactobacillus apis LMG 26964: Folate metabolism
Organism: Lactobacillus apis LMG 26964
10 reactions and 5 genes.
Reactions are grouped by the subsystem they have in other AGORA2 strains.

1. dihydrofolate synthase, EC 6.3.2.12
   ATP + Dihydropteroate + L-glutamate => ADP + 7,8-Dihydrofolate + proton + hydrogenphosphate  (cytoplasm)
   Genes: CRG87_RS01625 and CRG87_RS01625
   MetaNetX MNXR32670

2. dihydrofolate reductase, EC 1.5.1.3
   7,8-Dihydrofolate + Nicotinamide adenine dinucleotide phosphate <=> Folate + Nicotinamide adenine dinucleotide phosphate - reduced  (cytoplasm)
   Genes: CRG87_RS02645
   MetaNetX MNXR2269

3. Dihydrofolate Reductase, EC 1.5.1.3
   7,8-Dihydrofolate + proton + Nicotinamide adenine dinucleotide phosphate - reduced <=> Nicotinamide adenine dinucleotide phosphate + 5,6,7,8-Tetrahydrofolate  (cytoplasm)
   Genes: CRG87_RS02645
   Rhea 15012; KEGG R00939; MetaNetX MNXR97401

4. TetrahydrofolateL-glutamate gamma-ligase (ADP-forming), EC 6.3.2.17
   ATP + L-glutamate + 5,6,7,8-Tetrahydrofolate => ADP + proton + hydrogenphosphate + Tetrahydrofolyl-[Glu](2)  (cytoplasm)
   Genes: CRG87_RS01625 and CRG87_RS01625
   MetaNetX MNXR82872

5. Formate-Tetrahydrofolate Ligase, EC 6.3.2.17
   ATP + Formate + 5,6,7,8-Tetrahydrofolate => 10-Formyltetrahydrofolate + ADP + hydrogenphosphate  (cytoplasm)
   Genes: CRG87_RS02215
   MetaNetX MNXR2319

6. Folylpolyglutamate Synthetase (10Fthf), EC 6.3.2.17
   10-Formyltetrahydrofolate + ATP + 4 L-glutamate => 10-formyltetrahydrofolate-[Glu](5) + ADP + 3 Water + proton + hydrogenphosphate  (cytoplasm)
   Genes: CRG87_RS01625 and CRG87_RS01625
   MetaNetX MNXR81305

7. Methenyltetrahydrofolate Cyclohydrolase, EC 3.5.4.9
   Water + 5,10-Methenyltetrahydrofolate <=> 10-Formyltetrahydrofolate + proton  (cytoplasm)
   Genes: CRG87_RS02215 or (CRG87_RS03230 and CRG87_RS03230)
   Rhea 23703; KEGG R01655; MetaNetX MNXR101748

8. 5-Formethyltetrahydrofolate Cyclo-Ligase, EC 6.3.3.2
   5-formyltetrahydrofolate(2-) + ATP => ADP + 5,10-Methenyltetrahydrofolate + hydrogenphosphate  (cytoplasm)
   Genes: CRG87_RS03390
   Rhea 10491; KEGG R02301; MetaNetX MNXR99668

9. Methylenetetrahydrofolate Dehydrogenase (NADP), EC 1.5.1.5
   5,10-Methylenetetrahydrofolate + Nicotinamide adenine dinucleotide phosphate <=> 5,10-Methenyltetrahydrofolate + Nicotinamide adenine dinucleotide phosphate - reduced  (cytoplasm)
   Genes: CRG87_RS03230 and CRG87_RS03230
   Rhea 22815; KEGG R01220; MetaNetX MNXR101749

10. methylenetetrahydrofolate reductase NADPH2, EC 1.5.1.20
   5-Methyltetrahydrofolate + Nicotinamide adenine dinucleotide phosphate <=> 2 proton + 5,10-Methylenetetrahydrofolate + Nicotinamide adenine dinucleotide phosphate - reduced  (cytoplasm)
   MetaNetX MNXR3645

Genes: CRG87_RS02645, CRG87_RS01625, CRG87_RS03390, CRG87_RS02215, CRG87_RS03230